# RNA polymerase - Centruroides vittatus (striped bark scorpion)
KEGG pathway cvs03020
Organism: Centruroides vittatus (striped bark scorpion) (Eukaryotes > Animals > other Arthropods > Chelicerates)
Projected from a reference pathway through KEGG orthologs, so not all of it need apply to this organism.
Only part of this genome's gene assignments is listed here.
Class: Genetic Information Processing > Transcription

## Genes
Polr1A (136971321): DNA-directed RNA polymerase I subunit RPA1 [K02999; EC 2.7.7.6]
Polr1H (136990039): DNA-directed RNA polymerase I subunit RPA12 [K03000]
Polr1B (136974555): DNA-directed RNA polymerase I subunit RPA2 [K03002; EC 2.7.7.6]
Polr1F (136982863): DNA-directed RNA polymerase I subunit RPA43 [K03004]
136980265: DNA-directed RNA polymerase I subunit RPA49 [K03005]
136971686: DNA-directed RNA polymerase II subunit RPB1 [K03006; EC 2.7.7.6]
Polr2J (136980192): DNA-directed RNA polymerase II subunit RPB11 [K03008]
Polr2B (136983469): DNA-directed RNA polymerase II subunit RPB2 [K03010; EC 2.7.7.6]
Polr2C (136976324): DNA-directed RNA polymerase II subunit RPB3 [K03011]
Polr2D (136977031): DNA-directed RNA polymerase II subunit RPB4 [K03012]
Polr2E (136972095): DNA-directed RNA polymerases I, II, and III subunit RPABC1 [K03013]
Polr2F (136973366): DNA-directed RNA polymerases I, II, and III subunit RPABC2 [K03014]
Polr2G (136971308): DNA-directed RNA polymerase II subunit RPB7 [K03015]
Polr2H (136980975): DNA-directed RNA polymerases I, II, and III subunit RPABC3 [K03016]
Polr2I (136978382): DNA-directed RNA polymerase II subunit RPB9 [K03017]
Polr3A (136981041): DNA-directed RNA polymerase III subunit RPC1 [K03018; EC 2.7.7.6]
Polr3K (136972235): DNA-directed RNA polymerase III subunit RPC11 [K03019]
Polr1D (136985864): DNA-directed RNA polymerases I and III subunit RPAC2 [K03020]
Polr3B (136978405): DNA-directed RNA polymerase III subunit RPC2 [K03021; EC 2.7.7.6]
Polr3H (136976437): DNA-directed RNA polymerase III subunit RPC8 [K03022]
136979915: DNA-directed RNA polymerase III subunit RPC3 [K03023]
Polr3G (136990746): DNA-directed RNA polymerase III subunit RPC7 [K03024]
Polr3F (136983569): DNA-directed RNA polymerase III subunit RPC6 [K03025]
Polr1C (136979108): DNA-directed RNA polymerases I and III subunit RPAC1 [K03027]
Polr3E (136971326): DNA-directed RNA polymerase III subunit RPC5 [K14721]
Polr3I (136986715): DNA-directed RNA polymerase III subunit RPC9 [K25304]
